# Cellular respiration > oxidative phosphorylation > ATP synthase complex > peripheral MF1 subcomplex > subunit gamma

Organism: Carpinus fangiana
Source: MapMan bin assignment (PLAZA 5.0)

Genes assigned to this bin (2):
- Cfa019330
- Cfa022512

Identifier: 2.4.6.2.3
Parent bin: Cellular respiration > oxidative phosphorylation > ATP synthase complex > peripheral MF1 subcomplex
